Organism: Coffea canephora. Proteins placed by automatic annotation (unreviewed entries).

Sub-pathway: AMP from IMP
Step 1 of 2: adenylosuccinate synthase (EC 6.3.4.4). Genes: PURA (GSCOC_T00030656001, A0A068UR22)
  IMP + L-aspartate + GTP = N(6)-(1,2-dicarboxyethyl)-AMP + GDP + phosphate + 2 H(+) [RHEA:15753]
Step 2 of 2: adenylosuccinate lyase (EC 4.3.2.2). Genes: GSCOC_T00020983001 (A0A068UBV4), GSCOC_T00036374001 (A0A068UWM7)
  N(6)-(1,2-dicarboxyethyl)-AMP = fumarate + AMP [RHEA:16853]
  (2S)-2-[5-amino-1-(5-phospho-beta-D-ribosyl)imidazole-4-carboxamido]succinate = 5-amino-1-(5-phospho-beta-D-ribosyl)imidazole-4-carboxamide + fumarate [RHEA:23920]
Step 2 of 2: adenylosuccinate lyase (EC 4.3.2.2). Genes: GSCOC_T00020938001 (A0A068UDM7)
  (2S)-2-[5-amino-1-(5-phospho-beta-D-ribosyl)imidazole-4-carboxamido]succinate = 5-amino-1-(5-phospho-beta-D-ribosyl)imidazole-4-carboxamide + fumarate [RHEA:23920]
  N(6)-(1,2-dicarboxyethyl)-AMP = fumarate + AMP [RHEA:16853]

Pathway: AMP biosynthesis via de novo pathway (purine metabolism) in Coffea canephora.
